EMBL GEMs Pseudonocardia oroxyli CGMCC 4 3143: genome-scale metabolic model of Pseudonocardia oroxyli CGMCC 4 3143
Built automatically with CarveMe from the RefSeq genome (Machado et al. 2018, PMID 30192979).

The model has 1690 reactions, 1197 metabolites and 1024 genes. Metabolites by compartment: cytosol 863, periplasm 177, extracellular space 157.
The model file names no subsystems; reactions are grouped by the subsystem or pathway that their identifiers have in BiGG, VMH, KEGG or MetaCyc, so a group may be only a fragment of its pathway.

Subsystems (reactions, genes):
- Exchange and demand reactions: 156, 0
- Transport, Inner Membrane: 153, 86
- Cofactor and Prosthetic Group Biosynthesis: 129, 128
- Cell Envelope Biosynthesis: 102, 49
- Glycerophospholipid metabolism: 97, 22
- Nucleotide Salvage Pathway: 93, 65
- Alternate Carbon Metabolism: 92, 107
- Transport, Outer Membrane Porin: 79, 2
- Transport: 76, 75
- Membrane Lipid Metabolism: 50, 35
- Inorganic Ion Transport and Metabolism: 41, 30
- Arginine and proline metabolism: 40, 36
- Transport, extracellular: 36, 30
- Glycolysis / Gluconeogenesis: 22, 36
- Purine and Pyrimidine Biosynthesis: 21, 25
- Reactions with no subsystem: 21, 15
- Tyrosine, Tryptophan, and Phenylalanine Metabolism: 21, 27
- Transport, Outer Membrane: 20, 2
- Methionine Metabolism: 19, 15
- PHAs Metabolism: 18, 3
- Valine, leucine, and isoleucine metabolism: 18, 19
- Oxidative Phosphorylation: 17, 27
- Folate Metabolism: 14, 12
- Aromatic Compounds Degradation, B Ketoadipate pathway: 13, 17
- Threonine and Lysine Metabolism: 13, 21
- Aromatic Compound degradation: 12, 11
- Histidine metabolism: 11, 13
- Membrane Metabolism: 11, 2
- Fatty Acid Metabolism: 11, 6
- Pentose phosphate pathway: 11, 16
- Pyruvate metabolism: 10, 18
- Cysteine Metabolism: 10, 19
- Citric Acid Cycle: 9, 14
- Glycine and Serine Metabolism: 9, 14
- Phosphate and sulfur: 8, 2
- Central Metabolism: 7, 11
- 4 hydroxyphenylacetate catabolism: 7, 6
- Vitamins and Cofactor Biosynthesis: 7, 5
- Carbohydrates and related molecules: 7, 3
- Anaplerotic Reactions: 7, 9
- Alanine and Aspartate Metabolism: 6, 11
- Redox Metabolism: 6, 6
- Nitrogen metabolism: 6, 3
- Lysine metabolism: 6, 6
- Fatty acid activation: 6, 7
- Murein Recycling: 5, 9
- Butanoate metabolism: 5, 5
- Lipids: 5, 5
- Amino acids and related molecules: 5, 3
- Amino Acid Metabolism: 5, 6
- Sulfur metabolism: 5, 4
- Glutamate metabolism: 5, 8
- TCA cycle: 4, 7
- Glycerolipid metabolism: 4, 7
- Methylglyoxal Metabolism: 4, 8
- Polyprenyl Metabolism: 4, 1
- Valine, leucine and isoleucine degradation: 4, 4
- Aromatic Acid Breakdown: 3, 3
- Tyrosine metabolism: 3, 3
- Fatty Acid Degradation: 3, 11
- Propanoate metabolism: 3, 9
- Other Amino Acid Metabolism: 3, 5
- Membrane bioenergetics: 3, 5
- Pyrimidine metabolism: 3, 2
- Galactose metabolism: 3, 1
- Glyoxylate and dicarboxylate metabolism: 3, 9
- Glycine, serine, alanine, and threonine metabolism: 3, 3
- Murein Biosynthesis: 3, 2
- NAD Metabolism: 3, 3
- Nucleotides and nucleic acids: 2, 4
- Nucleotide Metabolism: 2, 2
- Purine synthesis: 2, 1
- Coenzymes and prosthetic groups: 2, 1
- Tryptophan metabolism: 2, 2
- Glycine, serine and threonine metabolism: 2, 5
- Purine metabolism: 2, 1
- Riboflavin metabolism: 2, 2
- Photosynthesis: 2, 1
- Respiratory chain: 2, 3
- Putative Transporters: 2, 1
- Glyoxylate Metabolism: 2, 3
- Glutathione metabolism: 2, 3
- Channel-type facilitator: 2, 7
- Starch and sucrose metabolism: 2, 2
- Sugar Metabolism: 2, 2
- Biomass and maintenance functions: 2, 3
- Gluconeogenesis: 2, 3
- Respiration: 2, 2
- Cofactor Metabolism: 2, 2
- Benzoate degradation: 1, 3
- Urea cycle and metabolism of amino groups: 1, 1
- Aminosugars metabolism: 1, 1
- Vitamins & Cofactor Biosynthesis: 1, 1
- IMP Biosynthesis: 1, 3
- Ubiquinone Biosynthesis: 1, 1
- Alanine, aspartate and glutamate metabolism: 1, 1
- Alternate Carbon and Nitrogen source, Amines and Polyamines Metabolism: 1, 3
- Secondary transporters: 1, 0
- Folate biosynthesis: 1, 0
- UTP/CTP de novo Synthesis: 1, 1
- Phenylacetyl-CoA pathway: 1, 3
- Methane metabolism: 1, 2
- One carbon pool by folate: 1, 2
- Terpenoid backbone biosynthesis: 1, 2
- Fructose and mannose metabolism: 1, 1
- Inositol phosphate metabolism: 1, 1
- 1 2 Propanediol Catabolism: 1, 1
- Inositol Metabolism: 1, 1
- Energy Metabolism: 1, 1
- Nicotinate and nicotinamide metabolism: 1, 1
- Other: 1, 0
- Phenylalanine metabolism: 1, 5
- CoA Biosynthesis: 1, 1
- Vitamin B6 metabolism: 1, 3
- Pyridoxine Metabolism: 1, 2
- Nucleotides: 1, 2
- Glycogen and sucrose metabolism: 1, 1
- Oxidoreduction of electron transfer metabolites: 1, 1
- Lipopolysaccharide biosynthesis: 1, 1
- Cofactor and Prosthetic Group Metabolism: 1, 3

Biomass reaction Biomass reaction: 0.000215957 10-Formyltetrahydrofolate + 0.497466 L-Alanine + 0.000215957 S-Adenosyl-L-methionine + 0.286451 L-Arginine + 0.233442 L-Asparagine + 0.233442 L-Aspartate + 52.4155 ATP + 0.00504062 Calcium + 0.00504062 Chloride + 0.000557809 Coenzyme A + 9.68419e-05 Co2+ + 0.129292 CTP + 0.000686609 Cu2+ + 0.0886878 L-Cysteine + 0.0253397 DATP + 0.0261638 DCTP + 0.0261638 DGTP + 0.0253397 DTTP + 0.000215957 Flavin adenine dinucleotide oxidized + 0.00650293 Fe2+ + 0.00756142 Fe3+ + 0.254849 L-Glutamine + 0.254849 L-Glutamate + 0.59329 Glycine + 0.208303 GTP + 47.0666 H2O + 0.0917461 L-Histidine + 0.281354 L-Isoleucine + 0.189029 Potassium + 0.436303 L-Leucine + 0.332324 L-Lysine + 0.148832 L-Methionine + 0.00840103 Magnesium + 0.000215957 5,10-Methylenetetrahydrofolate + 0.000669178 Mn2+ + 9.68419e-05 Menaquinol 8 + 0.00177318 Nicotinamide adenine dinucleotide + 0.000432883 Nicotinamide adenine dinucleotide phosphate + 0.179414 L-Phenylalanine + 0.214074 L-Proline + 0.000215957 Pyridoxal 5'-phosphate + 0.000215957 Riboflavin + 0.208977 L-Serine + 0.004201 Sulfate + 0.000215957 5,6,7,8-Tetrahydrofolate + 0.000215957 Thiamine diphosphate + 0.245675 L-Threonine + 0.0550478 L-Tryptophan + 0.133541 L-Tyrosine + 0.0968419 Undecaprenyl-diphospho-N-acetylmuramoyl-(N-acetylglucosamine)-L-ala-D-glu-meso-2,6-diaminopimeloyl-D-ala-D-ala + 0.139553 UTP + 0.409798 L-Valine + 0.000330231 Zinc => 52.2462 ADP + 52.2462 H+ + 52.242 Phosphate + 0.749462 Diphosphate